Gluconeogenesis in Chryseobacterium populi

Class: Carbohydrate biosynthesis. Proteins placed by automatic annotation (unreviewed entries).

Member: glucose-6-phosphate isomerase (EC 5.3.1.9). Genes: pgi (PMI13_01404, J2T6I4)
  alpha-D-glucose 6-phosphate = beta-D-fructose 6-phosphate [RHEA:11816]
Member: triose-phosphate isomerase (EC 5.3.1.1). Genes: tpiA (PMI13_01726, J2KIX4)
  D-glyceraldehyde 3-phosphate = dihydroxyacetone phosphate [RHEA:18585]
Member: phosphoenolpyruvate carboxykinase (ATP) (EC 4.1.1.49). Genes: pckA (PMI13_04056, J2JI99), pckA (PMI13_02261, J2T0Z3)
  oxaloacetate + ATP = phosphoenolpyruvate + ADP + CO2 [RHEA:18617]
